Organism: Zoysia japonica ssp. nagirizaki
Source: MapMan bin assignment (PLAZA 5.0)

Kinase (1):
Zjn_sc00037.1.g04660.1.am.mkhc

MapMan bin: Carbohydrate metabolism > nucleotide sugar biosynthesis > UDP-L-arabinose biosynthesis > salvage biosynthesis
Identifier: 3.13.7.2
Parent bin: Carbohydrate metabolism > nucleotide sugar biosynthesis > UDP-L-arabinose biosynthesis
Child terms with annotated genes: Carbohydrate metabolism > nucleotide sugar biosynthesis > UDP-L-arabinose biosynthesis > salvage biosynthesis > L-arabinose kinase (1)
